Histidine metabolism in Lelliottia amnigena
Subsystem of Lelliottia_amnigena_S37_bc37_testmultiplegenomes (TheMEMOLab/SalmonMicrobialGenomeAtlas_SMGA), a genome-scale metabolic model of Lelliottia amnigena. It holds 15 reactions and 15 genes.
The model file names no subsystems; reactions are grouped by the subsystem or pathway that their identifiers have in BiGG, VMH, KEGG or MetaCyc, so a group may be only a fragment of its pathway.

reaction | equation | compartment | EC | gene rule | PMID
1 5 phospho D ribosyl ATP diphosphate phospho alpha D ribosyl transferase | ATP + 5-Phospho-alpha-D-ribose 1-diphosphate -> H+ + Diphosphate + 1-(5-Phosphoribosyl)-ATP | cytosol | 2.4.2.17 | Lelliottia_amnigena_S37_bc37__testmultiplegenomes.RAST.CDS.4743 | -
Phosphoribosyl ATP pyrophosphohydrolase | H2O + 1-(5-Phosphoribosyl)-ATP -> 2 H+ + Diphosphate + 1-(5-Phosphoribosyl)-AMP | cytosol | 3.6.1.31 | Lelliottia_amnigena_S37_bc37__testmultiplegenomes.RAST.CDS.4751 | -
1 5 phospho D ribosyl AMP 1 6 hydrolase | H2O + 1-(5-Phosphoribosyl)-AMP <-> 1-(5-Phosphoribosyl)-5-[(5-phosphoribosylamino)methylideneamino]imidazole-4-carboxamide | cytosol | 3.5.4.19 | Lelliottia_amnigena_S37_bc37__testmultiplegenomes.RAST.CDS.4751 | -
N 5 Phospho D ribosylformimino 5 amino 1 5 phospho D ribosyl 4 imidazolecarboxamide ketol isomerase | H+ + 1-(5-Phosphoribosyl)-5-[(5-phosphoribosylamino)methylideneamino]imidazole-4-carboxamide <-> 5-[(5-phospho-1-deoxyribulos-1-ylamino)methylideneamino]-1-(5-phosphoribosyl)imidazole-4-carboxamide | cytosol | 5.3.1.16 | Lelliottia_amnigena_S37_bc37__testmultiplegenomes.RAST.CDS.4749 | -
R04558 | L-Glutamine + 5-[(5-phospho-1-deoxyribulos-1-ylamino)methylideneamino]-1-(5-phosphoribosyl)imidazole-4-carboxamide -> 2 H+ + L-Glutamate + D-erythro-1-(Imidazol-4-yl)glycerol 3-phosphate + 5-Amino-1-(5-Phospho-D-ribosyl)imidazole-4-carboxamide | cytosol | 2.4.2.-, 4.1.3.-, 4.3.2.10 | Lelliottia_amnigena_S37_bc37__testmultiplegenomes.RAST.CDS.4748 or Lelliottia_amnigena_S37_bc37__testmultiplegenomes.RAST.CDS.4750 | -
D erythro 1 Imidazol 4 ylglycerol 3 phosphate hydro lyase | D-erythro-1-(Imidazol-4-yl)glycerol 3-phosphate -> H2O + 3-(Imidazol-4-yl)-2-oxopropyl phosphate | cytosol | 4.2.1.19 | Lelliottia_amnigena_S37_bc37__testmultiplegenomes.RAST.CDS.4747 | -
5 Amino 2 oxopentanoate 2 oxoglutarate aminotransferase | 2-Oxoglutarate + L-Histidinol phosphate <-> L-Glutamate + 3-(Imidazol-4-yl)-2-oxopropyl phosphate | cytosol | 2.6.1.9 | Lelliottia_amnigena_S37_bc37__testmultiplegenomes.RAST.CDS.4746 | -
N Formimino L glutamate formiminohydrolase | L-Glutamate + Formamide -> H2O + N-Formimidoyl-L-glutamate | cytosol | 3.5.3.8 | Lelliottia_amnigena_S37_bc37__testmultiplegenomes.RAST.CDS.6325 | -
4 imidazolone 5 propanoate amidohydrolase | H2O + H+ + 4-Imidazolone-5-propanoate -> N-Formimidoyl-L-glutamate | cytosol | 3.5.2.7 | Lelliottia_amnigena_S37_bc37__testmultiplegenomes.RAST.CDS.6324 | -
4 5 Dihydro 4 oxo 5 imidazolepropanoate hydro lyase | H+ + 4-Imidazolone-5-propanoate <-> H2O + Urocanate | cytosol | 4.2.1.49 | Lelliottia_amnigena_S37_bc37__testmultiplegenomes.RAST.CDS.6327 | -
L Histidinol phosphate phosphohydrolase | H2O + L-Histidinol phosphate -> Phosphate + L-Histidinol | cytosol | 3.1.3.15 | Lelliottia_amnigena_S37_bc37__testmultiplegenomes.RAST.CDS.4747 | -
L Histidinol NAD plus oxidoreductase | Nicotinamide adenine dinucleotide + L-Histidinol <-> H+ + Nicotinamide adenine dinucleotide - reduced + histl_L | cytosol | 1.1.1.23 | Lelliottia_amnigena_S37_bc37__testmultiplegenomes.RAST.CDS.4744 or Lelliottia_amnigena_S37_bc37__testmultiplegenomes.RAST.CDS.4745 | -
L histidinal NAD plus oxidoreductase | H2O + Nicotinamide adenine dinucleotide + histl_L -> 2 H+ + Nicotinamide adenine dinucleotide - reduced + L-Histidine | cytosol | 1.1.1.23 | Lelliottia_amnigena_S37_bc37__testmultiplegenomes.RAST.CDS.4744 or Lelliottia_amnigena_S37_bc37__testmultiplegenomes.RAST.CDS.4745 | -
L histidine ammonia lyase urocanate forming | L-Histidine -> Ammonium + Urocanate | cytosol | 4.3.1.3 | Lelliottia_amnigena_S37_bc37__testmultiplegenomes.RAST.CDS.6329 or Lelliottia_amnigena_S37_bc37__testmultiplegenomes.RAST.CDS.6328 | -
Imidazole acetaldehyde NAD plus oxidoreductase | H2O + Nicotinamide adenine dinucleotide + Imidazole-4-acetaldehyde -> 2 H+ + Nicotinamide adenine dinucleotide - reduced + Imidazole-4-acetate | cytosol | 1.2.1.3 | Lelliottia_amnigena_S37_bc37__testmultiplegenomes.RAST.CDS.1462 | -